Transport, extracellular in Corynebacterium callunae DSM 20147
Subsystem of EMBL GEMs Corynebacterium callunae DSM 20147, a genome-scale metabolic model of Corynebacterium callunae DSM 20147. It holds 34 reactions and 24 genes.
The model file names no subsystems; reactions are grouped by the subsystem or pathway that their identifiers have in BiGG, VMH, KEGG or MetaCyc, so a group may be only a fragment of its pathway.

- 4-Aminobutanoate [extracellular space] + H+ [extracellular space] <=> 4-Aminobutanoate [cytosol] + H+ [cytosol]. 4 aminobutyrate reversible transport in via proton symport, encoded by WP_029703157.1.
- Acetoacetate [extracellular space] + H+ [extracellular space] <=> Acetoacetate [cytosol] + H+ [cytosol]. Acetoacetate transport via proton symport, no gene assigned.
- Acetaldehyde [extracellular space] <=> Acetaldehyde [cytosol]. Acetaldehyde reversible transport, spontaneous (no gene).
- 2-Oxoglutarate [extracellular space] + H+ [extracellular space] <=> 2-Oxoglutarate [cytosol] + H+ [cytosol]. 2 oxoglutarate reversible transport via symport, encoded by WP_015650046.1.
- L-Alanine [extracellular space] + H+ [extracellular space] <=> L-Alanine [cytosol] + H+ [cytosol]. L alanine reversible transport via proton symport, encoded by WP_015650307.1 or WP_015651614.1.
- L-Arginine [extracellular space] <=> L-Arginine [cytosol]. ARGtiDF, encoded by WP_015650516.1.
- Butyrate (n-C4:0) [extracellular space] + H+ [extracellular space] <=> Butyrate (n-C4:0) [cytosol] + H+ [cytosol]. Butyrate transport via proton symport, reversible, no gene assigned.
- Choline [extracellular space] + H+ [extracellular space] <=> Choline [cytosol] + H+ [cytosol]. Choline transport via proton symport, no gene assigned.
- Citrate [extracellular space] + H+ [extracellular space] => Citrate [cytosol] + H+ [cytosol]. Citrate reversible transport via symport, encoded by WP_015649997.1.
- CO2 [extracellular space] <=> CO2 [cytosol]. CO2 transporter via diffusion, spontaneous (no gene).
- ATP [cytosol] + H2O [cytosol] + Deoxyribose [extracellular space] => ADP [cytosol] + H+ [cytosol] + Phosphate [cytosol] + Deoxyribose [cytosol]. Deoxyribose transport via ABC system, encoded by WP_015651036.1 and WP_015651039.1 and WP_029703111.1 and WP_081602497.1.
- Ethanolamine [extracellular space] <=> Ethanolamine [cytosol]. Ethanolamine transport via diffusion  extracellular, no gene assigned.
- Glycolate [extracellular space] + H+ [extracellular space] <=> Glycolate [cytosol] + H+ [cytosol]. Glycolate transport via proton symport, reversible, no gene assigned.
- Glycine [extracellular space] + H+ [extracellular space] <=> Glycine [cytosol] + H+ [cytosol]. Glycine reversible transport via proton symport, encoded by WP_015650307.1.
- Reduced glutathione [extracellular space] => Reduced glutathione [cytosol]. Glutathione transport, no gene assigned.
- Guanine [extracellular space] + H+ [extracellular space] => Guanine [cytosol] + H+ [cytosol]. Guanine reversible transport via proton symport, encoded by WP_015650677.1.
- H2O [extracellular space] <=> H2O [cytosol]. H2O transport via diffusion, spontaneous (no gene).
- Hydrogen sulfide [extracellular space] <=> Hydrogen sulfide [cytosol]. H2St, spontaneous (no gene).
- H+ [extracellular space] + Hypoxanthine [extracellular space] => H+ [cytosol] + Hypoxanthine [cytosol]. Hypoxanthine reversible transport via proton symport, encoded by WP_015650677.1.
- H+ [extracellular space] + L-Idonate [extracellular space] <=> H+ [cytosol] + L-Idonate [cytosol]. L-idonate transport via proton symport, reversible (EC 3.6.3), encoded by WP_015650470.1.
- H+ [extracellular space] + Potassium [extracellular space] => H+ [cytosol] + Potassium [cytosol]. Potassium reversible transport  via proton symport, encoded by WP_015651424.1 or WP_015652318.1.
- L-Lysine [extracellular space] <=> L-Lysine [cytosol]. LYStiDF, encoded by WP_015650516.1.
- Sodium [cytosol] + H+ [extracellular space] => H+ [cytosol] + Sodium [extracellular space]. Sodium proton antiporter  HNA is 11, encoded by WP_015651198.1 or WP_015652157.1 or WP_015652159.1 or WP_029703174.1.
- Ammonium [extracellular space] <=> Ammonium [cytosol]. Ammonia reversible transport, encoded by WP_015651608.1 (can also be spontaneous).
- Nitric oxide [extracellular space] <=> Nitric oxide [cytosol]. NO transport (diffusion), no gene assigned.
- O2 [extracellular space] <=> O2 [cytosol]. O2 transport  diffusion, spontaneous (no gene).
- H+ [extracellular space] + (R)-Pantothenate [extracellular space] <=> H+ [cytosol] + (R)-Pantothenate [cytosol]. Pantothenate reversible transport via proton symport, encoded by WP_015650686.1.
- H+ [extracellular space] + L-Proline [extracellular space] <=> H+ [cytosol] + L-Proline [cytosol]. L proline reversible transport via proton symport, encoded by WP_015650972.1 or WP_029703561.1.
- Sodium [extracellular space] + L-Proline [extracellular space] => Sodium [cytosol] + L-Proline [cytosol]. Na+/Proline-L symporter, encoded by WP_015650972.1.
- Spermidine [cytosol] + H+ [extracellular space] => H+ [cytosol] + Spermidine [extracellular space]. Spermidine transport out via proton antiport, encoded by WP_015650951.1.
- H+ [extracellular space] + Succinate [extracellular space] <=> H+ [cytosol] + Succinate [cytosol]. Succinate transport via proton symport, encoded by WP_015652033.1.
- H+ [extracellular space] + Xanthosine [extracellular space] <=> H+ [cytosol] + Xanthosine [cytosol]. Xanthosine transport in via proton symport, no gene assigned.
- Ornithine [extracellular space] <=> Ornithine [cytosol]. Ornithine transport via diffusion, encoded by WP_015650516.1.
- Ornithine [cytosol] + Putrescine [extracellular space] <=> Putrescine [cytosol] + Ornithine [extracellular space]. Putrescine/ornithine antiporter, no gene assigned.